MapMan bin: Chromatin organisation > post-translational histone modification > histone acetylation > NuA4 histone acetyltransferase complex > TINTIN module > component EAF7
Species: Saccharum spontaneum
Database: MapMan bin assignment (PLAZA 5.0)
Identifier: 12.3.1.1.3.1
Parent bin: Chromatin organisation > post-translational histone modification > histone acetylation > NuA4 histone acetyltransferase complex > TINTIN module

Genes assigned to this bin (2):
- Sspon.07G0004490-1A
- Sspon.07G0004490-2D
